Pathway: Methane metabolism - Paenisporosarcina cavernae
KEGG pathway paek00680
Organism: Paenisporosarcina cavernae (Prokaryotes > Bacteria > Bacilli > Paenisporosarcina)
The steps and any description are KEGG's general ones. This genome's genes are matched to them by orthology.
Only part of this genome's gene assignments is listed here.
Class: Metabolism > Energy metabolism

Methane is metabolized principally by methanotrophs and methanogens in the global carbon cycle. Methanotrophs consume methane as the only source of carbon, while methanogens produce methane as a metabolic byproduct. Methylotrophs, which are microorganisms that can obtain energy for growth by oxidizing one-carbon compounds, such as methanol and methane, are situated between methanotrophs and methanogens. Methanogens can obtain energy for growth by converting a limited number of substrates to methane under anaerobic conditions. Three types of methanogenic pathways are known: CO2 to methane, methanol to methane, and acetate to methane. Methanogens use 2-mercaptoethanesulfonate (CoM; coenzyme M) as the terminal methyl carrier in methanogenesis and have four enzymes for CoM biosynthesis. Coenzyme B-Coenzyme M heterodisulfide reductase (Hdr), requiring for the final reaction steps of methanogenic pathway, is divided into two types: cytoplasmic HdrABC in most methanogens and membrane-bound HdrED in Methanosarcina species. In methanotrophs and methyltrophs methane is oxidized to form formaldehyde, which is at the diverging point for further oxidation to CO2 for energy source and assimilation for biosynthesis. There are three pathways that convert formaldehyde to C2 or C3 compounds: serine pathway, ribulose monophosphate pathway, and xylulose monophosphate pathway. The first two pathways are found in prokaryotes and the third is found in yeast. As a special case of methylotrophs, various amines can be used as carbon sources in trimethylamine metabolism.

Reactions:
- Oxaloacetate => (S)-Malate. (S)-Malate + NAD+ <=> Oxaloacetate + NADH + H+ (R00342, EC 1.1.1.37). Catalysed by malate dehydrogenase: mdh (D3873_07940).
- Acetyl phosphate <=> Acetyl-CoA. Acetyl-CoA + Orthophosphate <=> CoA + Acetyl phosphate (R00230, EC 2.3.1.8). Catalysed by phosphate acetyltransferase: pta (D3873_02420).
- Acetate <=> Acetyl-CoA. ATP + Acetate + CoA <=> AMP + Diphosphate + Acetyl-CoA (R00235, EC 6.2.1.1). Catalysed by acetyl-CoA synthetase: D3873_08070, acsA (D3873_08150).
- (2R)-3-Sulfolactate => 3-Sulfopyruvate. (2R)-3-Sulfolactate + NAD+ <=> 3-Sulfopyruvate + NADH + H+ (R07136, EC 1.1.1.37). Catalysed by malate dehydrogenase: mdh.
- D-Fructose 1,6-bisphosphate => D-Fructose 6-phosphate. D-Fructose 1,6-bisphosphate + H2O <=> D-Fructose 6-phosphate + Orthophosphate (R00762, EC 3.1.3.11). Catalysed by fructose-1,6-bisphosphatase II: glpX (D3873_02600).
- D-Fructose 6-phosphate => D-Fructose 1,6-bisphosphate. ATP + D-Fructose 6-phosphate <=> ADP + D-Fructose 1,6-bisphosphate (R00756, EC 2.7.1.11). Catalysed by 6-phosphofructokinase 1: pfkA (D3873_07970).
- 2-Phospho-D-glycerate <=> 3-Phospho-D-glycerate (R01518, EC 5.4.2.12). Catalysed by 2,3-bisphosphoglycerate-independent phosphoglycerate mutase: D3873_09535.
